# Pyruvate metabolism - Leptotrichia mesophila
KEGG pathway lmes00620
Organism: Leptotrichia mesophila (Prokaryotes > Bacteria > Fusobacteriota > Leptotrichia)
Genes are placed on KEGG's reference pathway by orthology. The organism may not use every step.
Only part of this genome's gene assignments is listed here.
Class: Metabolism > Carbohydrate metabolism

Pyruvate oxidation, pyruvate => acetyl-CoA (module M00307, complete in this genome):
1. Pyruvate + Thiamin diphosphate => 2-(alpha-Hydroxyethyl)thiamine diphosphate. Reaction R00014.
2. 2-(alpha-Hydroxyethyl)thiamine diphosphate + Enzyme N6-(lipoyl)lysine => [Dihydrolipoyllysine-residue acetyltransferase] S-acetyldihydrolipoyllysine + Thiamin diphosphate. Reaction R03270.
3. [Dihydrolipoyllysine-residue acetyltransferase] S-acetyldihydrolipoyllysine <=> Acetyl-CoA + Enzyme N6-(dihydrolipoyl)lysine. Reaction R02569.
  Alternative to steps 1-3: Pyruvate => Acetyl-CoA. Pyruvate + CoA + NAD+ <=> Acetyl-CoA + CO2 + NADH + H+ (R00209, EC 1.2.1.104). Catalysed by dihydrolipoyl dehydrogenase: lpdA (AB8B23_03785). Alternatively: 2 Reduced ferredoxin + Acetyl-CoA + CO2 + 2 H+ <=> 2 Oxidized ferredoxin + Pyruvate + CoA (R01196, EC 1.2.7.1). Catalysed by pyruvate-ferredoxin/flavodoxin oxidoreductase: nifJ (AB8B23_02185). Alternatively: Pyruvate + CoA + Oxidized flavodoxin <=> Acetyl-CoA + CO2 + Reduced flavodoxin (R10866, EC 1.2.8.1). Catalysed by pyruvate-ferredoxin/flavodoxin oxidoreductase: nifJ.
4. Enzyme N6-(dihydrolipoyl)lysine <=> Enzyme N6-(lipoyl)lysine. Enzyme N6-(dihydrolipoyl)lysine + NAD+ <=> Enzyme N6-(lipoyl)lysine + NADH + H+ (R07618, EC 1.8.1.4). Catalysed by dihydrolipoyl dehydrogenase: lpdA.

Further reactions:
  Phosphoenolpyruvate => Oxaloacetate. Orthophosphate + Oxaloacetate <=> H2O + Phosphoenolpyruvate + CO2 (R00345, EC 4.1.1.31). Catalysed by phosphoenolpyruvate carboxylase: ppc (AB8B23_01580).
  Acetyl-CoA <=> Acetyl phosphate. Acetyl-CoA + Orthophosphate <=> CoA + Acetyl phosphate (R00230, EC 2.3.1.8). Catalysed by phosphate acetyltransferase: pta (AB8B23_10455).
  Phosphoenolpyruvate => Pyruvate. ATP + Pyruvate <=> ADP + Phosphoenolpyruvate (R00200, EC 2.7.1.40). Catalysed by pyruvate kinase: pykF (AB8B23_05220).
  Acetyl-CoA + Formate <=> Pyruvate. Acetyl-CoA + Formate <=> CoA + Pyruvate (R00212, EC 2.3.1.54). Catalysed by formate C-acetyltransferase: pflB (AB8B23_01780).
  Acetyl-CoA => Malonyl-CoA. ATP + Acetyl-CoA + HCO3- <=> ADP + Orthophosphate + Malonyl-CoA (R00742, EC 6.4.1.2). Catalysed by acetyl-CoA carboxylase, biotin carboxylase subunit: accC (AB8B23_02385); acetyl-CoA carboxylase carboxyl transferase subunit alpha: AB8B23_09675; acetyl-CoA carboxylase carboxyl transferase subunit beta: accD (AB8B23_09680); acetyl-CoA carboxylase biotin carboxyl carrier protein: accB (AB8B23_11395).
  Acetyl-CoA => alpha-Isopropylmalate. alpha-Isopropylmalate + CoA <=> Acetyl-CoA + 3-Methyl-2-oxobutanoic acid + H2O (R01213, EC 2.3.3.13). Catalysed by 2-isopropylmalate synthase: AB8B23_06870.
  Oxaloacetate <=> Phosphoenolpyruvate. ATP + Oxaloacetate <=> ADP + Phosphoenolpyruvate + CO2 (R00341, EC 4.1.1.49). Catalysed by phosphoenolpyruvate carboxykinase (ATP): pckA (AB8B23_00085).
  Phosphoenolpyruvate => Pyruvate. Nucleoside triphosphate + Pyruvate <=> NDP + Phosphoenolpyruvate (R02320, EC 2.7.1.40). Catalysed by pyruvate kinase: pykF.
  (S)-Malate => (S)-Lactate. (S)-Malate <=> (S)-Lactate + CO2 (R11074, EC 4.1.1.101). Catalysed by malolactic enzyme: AB8B23_07095.
  Acetaldehyde <=> Acetyl-CoA. Acetaldehyde + CoA + NAD+ <=> Acetyl-CoA + NADH + H+ (R00228, EC 1.2.1.10). Catalysed by acetaldehyde dehydrogenase / alcohol dehydrogenase: adhE (AB8B23_02205).
  Ethanol <=> Acetaldehyde. Ethanol + NAD+ <=> Acetaldehyde + NADH + H+ (R00754, EC 1.1.1.1). Catalysed by acetaldehyde dehydrogenase / alcohol dehydrogenase: adhE; alcohol dehydrogenase, propanol-preferring: adhP (AB8B23_09480).

Modules complete in this genome:
  Phosphate acetyltransferase-acetate kinase pathway, acetyl-CoA => acetate (M00579)
  Pyruvate oxidation, pyruvate => acetyl-CoA (M00307)
